Organism: Leishmania martiniquensis. Proteins placed by automatic annotation (unreviewed entries).

Sub-pathway: 5-amino-1-(5-phospho-D-ribosyl)imidazole-4-carboxamide from 5-amino-1-(5-phospho-D-ribosyl)imidazole-4-carboxylate
Step 2 of 2: adenylosuccinate lyase (EC 4.3.2.2). Genes: LSCM1_07435 (A0A836I340)
  N(6)-(1,2-dicarboxyethyl)-AMP = fumarate + AMP [RHEA:16853]
  (2S)-2-[5-amino-1-(5-phospho-beta-D-ribosyl)imidazole-4-carboxamido]succinate = 5-amino-1-(5-phospho-beta-D-ribosyl)imidazole-4-carboxamide + fumarate [RHEA:23920]

Pathway: IMP biosynthesis via de novo pathway (purine metabolism) in Leishmania martiniquensis.
